# Carbohydrate metabolism > sucrose metabolism

Organism: Spirodela polyrhiza
Source: MapMan bin assignment (MapMan store resource 545)

Carbohydrate metabolism > sucrose metabolism > triose-phosphate translocation (1):
- spipo14g0024900

Carbohydrate metabolism > sucrose metabolism > biosynthesis (17):
- spipo9g0039600
- spipo9g0007600
- spipo0g0172300
- spipo10g0053200
- spipo17g0034300
- spipo0g0009000
- spipo7g0045000
- spipo16g0026600
- spipo4g0110100
- spipo13g0027900
- spipo2g0103800
- spipo9g0033600
- spipo10g0033400
- spipo15g0034300
- spipo9g0051300
- spipo27g0016700
- spipo22g0037600

Carbohydrate metabolism > sucrose metabolism > translocation (1):
- spipo11g0051900

Carbohydrate metabolism > sucrose metabolism > degradation (17):
- spipo0g0007700
- spipo13g0010800
- spipo15g0026700
- spipo16g0021200
- spipo1g0051200
- spipo1g0086300
- spipo20g0008000
- spipo2g0031600
- spipo2g0121500
- spipo3g0020700
- spipo3g0031400
- spipo4g0071200
- spipo4g0091400
- spipo4g0116600
- spipo6g0009800
- spipo7g0042700
- spipo9g0037600

Carbohydrate metabolism > sucrose metabolism > regulation of sucrose/starch partitioning (1):
- spipo6g0064300

Identifier: 3.1
Parent bin: Carbohydrate metabolism
Child terms with annotated genes: Carbohydrate metabolism > sucrose metabolism > triose-phosphate translocation (1); Carbohydrate metabolism > sucrose metabolism > biosynthesis (17); Carbohydrate metabolism > sucrose metabolism > translocation (1); Carbohydrate metabolism > sucrose metabolism > degradation (17); Carbohydrate metabolism > sucrose metabolism > regulation of sucrose/starch partitioning (1)
